Organism: Rattus norvegicus (translated from human by orthology)
Evidence: text mining, prediction, high-throughput screens or automatic expansion of pathway diagrams; not curated as such by hand

Text-mined or predicted regulation:
1. A6HC66 regulates transcription of [this gene product] [HTRIdb, PAZAR, DoRothEA confidence D; PMID 19828020]
2. Transcription factors without a cited paper, each regulates transcription of [this gene product]: A0A8I5ZMQ8, Egr1, Ets1, Fos, Foxa1, Gata2, Gata3, Hnf4a, Spi1, Tfap2c [PAZAR, DoRothEA confidence D]; Atf4 [JASPAR, ReMap, DoRothEA confidence C]; E2f4 [HOCOMOCO, JASPAR, PAZAR, DoRothEA confidence C]

Target: Vps45
Identifier: O08700
Protein name: Vacuolar protein sorting-associated protein 45